Inorganic Ion Transport and Metabolism in Lactobacillus uvarum DSM 19971
Subsystem of EMBL GEMs Lactobacillus uvarum DSM 19971, a genome-scale metabolic model of Lactobacillus uvarum DSM 19971. It holds 21 reactions and 12 genes.
The model file names no subsystems; reactions are grouped by the subsystem or pathway that their identifiers have in BiGG, VMH, KEGG or MetaCyc, so a group may be only a fragment of its pathway.

1. Chloride transport out via proton antiport (2:1) (periplasm) (CLt3_2pp)
   H+ [cytosol] + 2 Chloride [periplasm] → 2 Chloride [cytosol] + H+ [periplasm]
   Genes: WP_003561289.1 or WP_057736360.1

2. Cobalt (Co+2) ABC transporter (periplasm) (COBALT2abcpp)
   ATP [cytosol] + Co2+ [cytosol] + H2O [cytosol] → ADP [cytosol] + H+ [cytosol] + Phosphate [cytosol] + Co2+ [periplasm]
   Genes: WP_003643544.1 or WP_057738635.1

3. Cobalt (Co+2) transport out via proton antiport (periplasm) (COBALT2t3pp)
   Co2+ [cytosol] + H+ [periplasm] → H+ [cytosol] + Co2+ [periplasm]
   Genes: WP_057737038.1

4. Cuprous Oxidase (Cu+1) (CU1Opp), EC 1.16.3
   4 Cu+ + 4 H+ + O2 → 4 Cu2+ + 2 H2O  (periplasm)
   Genes: WP_057736512.1

5. Copper (Cu+2) ABC transporter (periplasm) (CU2abcpp), EC 3.6.3.4
   ATP [cytosol] + Cu2+ [cytosol] + H2O [cytosol] → ADP [cytosol] + H+ [cytosol] + Phosphate [cytosol] + Cu2+ [periplasm]
   Genes: WP_003643544.1 or WP_041094413.1

6. FMNH2-dependent monooxygenase (FDMO), EC 1.14.14.5
   Reduced FMN + Isethionic acid + O2 → FMN + Glycolaldehyde + H+ + H2O + Sulfite  (cytosol)

7. Ferroxidase (FEROpp), EC 1.16.3.1
   4 Fe2+ + 4 H+ + O2 → 4 Fe3+ + 2 H2O  (periplasm)
   Genes: WP_057736512.1

8. Potassium transport out via proton antiport (periplasm) (Kt3pp)
   Potassium [cytosol] + H+ [periplasm] → H+ [cytosol] + Potassium [periplasm]
   Genes: WP_057736975.1

9. Magnesium (Mg+2) ABC transporter (ubtake, periplasm) (MG2uabcpp), EC 3.6.3.2
   ATP [cytosol] + H2O [cytosol] + Magnesium [periplasm] → ADP [cytosol] + H+ [cytosol] + Magnesium [cytosol] + Phosphate [cytosol]
   Genes: WP_057736457.1 or WP_083489108.1

10. Manganese (Mn+2) transport out via proton antiport (periplasm) (MN2t3pp)
   Mn2+ [cytosol] + H+ [periplasm] → H+ [cytosol] + Mn2+ [periplasm]
   Genes: WP_057737038.1

11. Sodium transport out via proton antiport (cytoplasm to periplasm) (NAt3pp)
   Sodium [cytosol] + H+ [periplasm] → H+ [cytosol] + Sodium [periplasm]
   Genes: WP_057736975.1

12. Ammonia reversible transport (periplasm) (NH4tpp)
   Ammonium [periplasm] ⇌ Ammonium [cytosol]
   Genes: WP_057738729.1 (can also be spontaneous)

13. Nickle (Ni+2) ABC transporter (periplasm) (NI2abcpp), EC 3.6.3.24
   ATP [cytosol] + H2O [cytosol] + Nickel [cytosol] → ADP [cytosol] + H+ [cytosol] + Phosphate [cytosol] + Nickel [periplasm]
   Genes: WP_003643544.1

14. Nickle (Ni+2) transport out via proton antiport (periplasm) (NI2t3pp)
   Nickel [cytosol] + H+ [periplasm] → H+ [cytosol] + Nickel [periplasm]
   Genes: WP_057737038.1

15. O2 transport via diffusion (periplasm) (O2tpp)
   O2 [periplasm] ⇌ O2 [cytosol]
   Genes: none (spontaneous)

16. Sulfate transport via ABC system (periplasm) (SULabcpp), EC 3.6.3.25
   ATP [cytosol] + H2O [cytosol] + Sulfate [periplasm] → ADP [cytosol] + H+ [cytosol] + Phosphate [cytosol] + Sulfate [cytosol]

17. Zinc (Zn+2) ABC transporter, efflux (periplasm) (ZN2abcpp), EC 3.6.3.5
   ATP [cytosol] + H2O [cytosol] + Zinc [cytosol] → ADP [cytosol] + H+ [cytosol] + Phosphate [cytosol] + Zinc [periplasm]
   Genes: WP_003643544.1 or WP_057738331.1

18. Zinc (Zn+2) transport out via proton antiport (periplasm) (ZN2t3pp)
   Zinc [cytosol] + H+ [periplasm] → H+ [cytosol] + Zinc [periplasm]
   Genes: WP_057737038.1

19. Cadmium (Cd+2) ABC transporter (periplasm) (CD2abcpp), EC 3.6.3.46
   ATP [cytosol] + Cadmium [cytosol] + H2O [cytosol] → ADP [cytosol] + H+ [cytosol] + Phosphate [cytosol] + Cadmium [periplasm]
   Genes: WP_003643544.1

20. Cadmium (+2) transport in via permease (no H+) (CD2tpp)
   Cadmium [periplasm] → Cadmium [cytosol]

21. Cadmium (Cd+2) transport out via proton antiport (periplasm) (CD2t3pp)
   Cadmium [cytosol] + H+ [periplasm] → H+ [cytosol] + Cadmium [periplasm]
   Genes: WP_057737038.1

Genes: WP_003643544.1, WP_057737038.1, WP_003561289.1, WP_057736360.1, WP_057738635.1, WP_057736512.1, WP_041094413.1, WP_057736975.1, WP_057736457.1, WP_083489108.1, WP_057738729.1, WP_057738331.1